# Virion - Lassa virus and SFTS virus - Exaiptasia diaphana (Aiptasia)
KEGG pathway epa03273
Organism: Exaiptasia diaphana (Aiptasia) (Eukaryotes > Animals > other Eumetazoa > Cnidarians)
Projected from a reference pathway through KEGG orthologs, so not all of it need apply to this organism.
Only part of this genome's gene assignments is listed here.
Class: Genetic Information Processing > Information processing in viruses

Genes
  110239967: myosin-10 [K10352]
